Pathway: Ether lipid metabolism - Paraglaciecola psychrophila
KEGG pathway gps00565
Organism: Paraglaciecola psychrophila (Prokaryotes > Bacteria > other Gammaproteobacteria > Paraglaciecola)
Derived from the reference map by orthology, which does not show that the pathway is active here.
Class: Metabolism > Lipid metabolism

Reactions:
O-1-Alk-1-enyl-2-acyl-sn-glycero-3-phosphoethanolamine => 1-(1-Alkenyl)-sn-glycero-3-phosphoethanolamine. O-1-Alk-1-enyl-2-acyl-sn-glycero-3-phosphoethanolamine + H2O <=> 1-(1-Alkenyl)-sn-glycero-3-phosphoethanolamine + Carboxylate (R07379, EC 3.1.1.4). Catalysed by phospholipase A1/A2: C427_0773; TAG lipase / steryl ester hydrolase / phospholipase A2 / LPA acyltransferase: C427_1786.
1-Radyl-2-acyl-sn-glycero-3-phosphocholine => 1-Organyl-2-lyso-sn-glycero-3-phosphocholine. 1-Radyl-2-acyl-sn-glycero-3-phosphocholine + H2O <=> 1-Organyl-2-lyso-sn-glycero-3-phosphocholine + Carboxylate (R07387, EC 3.1.1.4). Catalysed by phospholipase A1/A2: C427_0773; TAG lipase / steryl ester hydrolase / phospholipase A2 / LPA acyltransferase: C427_1786.
